Carbohydrate-active enzymes of one genome, by CAZy family (locus or protein name [GenBank protein]).
Glycoside Hydrolases (GH) in 64 proteins; GlycosylTransferases (GT) in 39 proteins; Polysaccharide Lyases (PL) in 2 proteins; Carbohydrate Esterases (CE) in 3 proteins; Carbohydrate-Binding Modules (CBM) in 5 proteins

GH1
  C1N80_00805 [QCR52262.1]
GH2
  C1N80_05505 [QCR53089.1]
  C1N80_00775 [QCR52257.1]
  C1N80_02235 [QCR52519.1]
  C1N80_14880 [QCR54733.1]
GH3
  C1N80_02275 [QCR52526.1]
  C1N80_05980 [QCR53171.1]
  C1N80_02185 [QCR52509.1]
  C1N80_00415 [QCR52195.1]
  C1N80_04400 [QCR52893.1]
GH10
  C1N80_02250 [QCR52522.1]
GH13
  C1N80_09335 [QCR54986.1]
  C1N80_12830 [QCR54373.1]
  C1N80_15015 (TreS) [QCR54759.1]
  C1N80_10150 [QCR53900.1]
  C1N80_12035 (TreY) [QCR54231.1]
  C1N80_03700 [QCR52770.1]
  C1N80_12835 [QCR54374.1]
GH13+CBM20
  C1N80_03515 [QCR52737.1]
GH15
  C1N80_13695 [QCR55054.1]
GH20
  C1N80_05590 [QCR53105.1]
GH25
  C1N80_02025 [QCR52477.1]
  C1N80_11085 [QCR54065.1]
GH27
  C1N80_04220 [QCR52864.1]
GH31
  C1N80_02190 [QCR52510.1]
GH32
  C1N80_01885 [QCR52452.1]
  C1N80_02635 [QCR52593.1]
  C1N80_02605 [QCR52587.1]
  C1N80_02610 [QCR52588.1]
GH35
  C1N80_04205 [QCR52861.1]
  C1N80_02565 [QCR52580.1]
GH36
  C1N80_15095 [QCR54773.1]
GH42
  C1N80_01135 [QCR54849.1]
  C1N80_02195 [QCR52511.1]
GH43
  C1N80_04300 [QCR52877.1]
  C1N80_04215 [QCR52863.1]
  C1N80_04280 [QCR52874.1]
GH51
  C1N80_04325 [QCR52880.1]
  C1N80_04330 [QCR52881.1]
GH53
  C1N80_01140 [QCR52321.1]
GH65
  C1N80_14200 [QCR54613.1]
GH68
  C1N80_02640 [QCR54872.1]
GH76
  C1N80_10290 [QCR53924.1]
GH77
  C1N80_12285 (MalQ) [QCR54273.1]
GH78
  C1N80_04070 [QCR52837.1]
  C1N80_00490 [QCR52207.1]
GH79
  C1N80_04870 [QCR52979.1]
GH81
  C1N80_15360 [QCR54818.1]
GH92
  C1N80_07825 [QCR53496.1]
GH94
  C1N80_02555 [QCR52578.1]
GH95
  C1N80_02155 [QCR52503.1]
GH106
  C1N80_04055 [QCR52834.1]
GH125
  C1N80_10175 [QCR53905.1]
GH127
  C1N80_09910 [QCR53856.1]
GH130
  C1N80_00765 [QCR52255.1]
GH171
  C1N80_00420 [QCR52196.1]
GH184
  C1N80_13255 [QCR54443.1]
  C1N80_08825 [QCR53670.1]
GH193
  C1N80_07935 [QCR54968.1]
GHnc
  C1N80_07745 [QCR53484.1]
  C1N80_03935 [QCR52811.1]
GT2
  C1N80_04905 [QCR52986.1]
  C1N80_08510 [QCR54976.1]
  C1N80_08485 [QCR53614.1]
  C1N80_15350 [QCR54816.1]
  C1N80_01340 [QCR54855.1]
  C1N80_07230 (fragment) [QCR53393.1]
  C1N80_05925 [QCR54941.1]
  C1N80_10965 [QCR54045.1]
  C1N80_05470 [QCR53084.1]
  C1N80_01640 [QCR52409.1]
  C1N80_08500 [QCR53616.1]
  C1N80_08495 [QCR53615.1]
GT4
  C1N80_08415 [QCR53600.1]
  C1N80_04820 [QCR52969.1]
  C1N80_08450 [QCR53607.1]
  C1N80_04800 [QCR52965.1]
  C1N80_08445 [QCR53606.1]
  C1N80_12855 [QCR55033.1]
  C1N80_12960 [QCR54393.1]
  C1N80_03875 [QCR52801.1]
  C1N80_08460 [QCR53609.1]
  C1N80_12085 [QCR54240.1]
  C1N80_11020 [QCR55005.1]
  C1N80_05300 [QCR53055.1]
  C1N80_12745 [QCR54358.1]
  C1N80_04740 [QCR52954.1]
  C1N80_12860 [QCR54378.1]
  C1N80_04860 [QCR52977.1]
GT20
  C1N80_09175 [QCR53729.1]
GT28
  C1N80_13395 (MurG) [QCR54466.1]
GT35
  C1N80_13085 [QCR54413.1]
GT39
  C1N80_12280 [QCR54272.1]
GT51
  C1N80_05610 [QCR53108.1]
GT119
  C1N80_13400 (FtsW) [QCR54467.1]
  C1N80_05255 [QCR53046.1]
GTnc
  C1N80_08430 [QCR53603.1]
  C1N80_05475 [QCR53085.1]
  C1N80_08440 [QCR53605.1]
  C1N80_08540 [QCR53623.1]
PL33
  C1N80_10020 [QCR53878.1]
PLnc
  C1N80_04855 [QCR52976.1]
CE7
  C1N80_02200 [QCR52512.1]
CE9
  C1N80_09305 [QCR53755.1]
CE14
  C1N80_07405 (McA) [QCR53426.1]
CBM48+GH13
  C1N80_09330 [QCR53759.1]
  C1N80_12040 (TreZ) [QCR54232.1]
  C1N80_12030 (GlgX) [QCR54230.1]
CBM50
  C1N80_08640 [QCR53639.1]

This is Brachybacterium sp. SGAir0954.